Organism: Blastobotrys ciferrii. Proteins placed by automatic annotation (unreviewed entries).

Sub-pathway: N-acetyl-alpha-D-glucosamine 1-phosphate from alpha-D-glucosamine 6-phosphate (route I)
Step 1 of 2: glucosamine-phosphate N-acetyltransferase (EC 2.3.1.4). Genes: TRICI_004942 (A0A642UXU3)
  D-glucosamine 6-phosphate + acetyl-CoA = N-acetyl-D-glucosamine 6-phosphate + CoA + H(+) [RHEA:10292]
Step 2 of 2: phosphoacetylglucosamine mutase (EC 5.4.2.3). Genes: TRICI_000034 (A0A642VEL4)
  N-acetyl-alpha-D-glucosamine 1-phosphate = N-acetyl-D-glucosamine 6-phosphate [RHEA:23804]

Sub-pathway: alpha-D-glucosamine 6-phosphate from D-fructose 6-phosphate
Step 1 of 1: glutamine--fructose-6-phosphate transaminase (isomerizing) (EC 2.6.1.16). Genes: TRICI_002982 (A0A642V599)
  D-fructose 6-phosphate + L-glutamine = D-glucosamine 6-phosphate + L-glutamate [RHEA:13237]

Pathway: UDP-N-acetyl-alpha-D-glucosamine biosynthesis (nucleotide-sugar biosynthesis) in Blastobotrys ciferrii.
